EMBL GEMs Mycoplasma penetrans HF 2: Transport, extracellular
Organism: Mycoplasma penetrans HF 2
25 reactions and 3 genes.
The model file names no subsystems; reactions are grouped by the subsystem or pathway that their identifiers have in BiGG, VMH, KEGG or MetaCyc, so a group may be only a fragment of its pathway.

1. Acetaldehyde reversible transport
   Acetaldehyde [extracellular space] <=> Acetaldehyde [cytosol]
   Genes: none (spontaneous)

2. L arganine reversible transport via proton symport
   L-Arginine [extracellular space] + H+ [extracellular space] => L-Arginine [cytosol] + H+ [cytosol]

3. Benzoate transport (diffusion)
   Benzoate [extracellular space] <=> Benzoate [cytosol]
   Genes: none (spontaneous)

4. Choline transport via proton symport
   Choline [extracellular space] + H+ [extracellular space] <=> Choline [cytosol] + H+ [cytosol]

5. CO2 transporter via diffusion
   CO2 [extracellular space] <=> CO2 [cytosol]
   Genes: none (spontaneous)

6. Deoxyadenosine transport in via proton symport
   Deoxyadenosine [extracellular space] + H+ [extracellular space] => Deoxyadenosine [cytosol] + H+ [cytosol]

7. Ethanolamine transport via diffusion  extracellular
   Ethanolamine [extracellular space] <=> Ethanolamine [cytosol]

8. Glyceraldehyde facilitated diffusion
   D-Glyceraldehyde [extracellular space] <=> D-Glyceraldehyde [cytosol]
   Genes: WP_011077458.1

9. Glycolate transport via proton symport, reversible
   Glycolate [extracellular space] + H+ [extracellular space] <=> Glycolate [cytosol] + H+ [cytosol]

10. Glycerol transport via channel
   Glycerol [cytosol] <=> Glycerol [extracellular space]
   Genes: WP_011077458.1

11. Glutathione transport
   Reduced glutathione [extracellular space] => Reduced glutathione [cytosol]

12. Guanine transport
   Guanine [extracellular space] <=> Guanine [cytosol]

13. H2O transport via diffusion
   H2O [extracellular space] <=> H2O [cytosol]
   Genes: none (spontaneous)

14. H2St
   Hydrogen sulfide [extracellular space] <=> Hydrogen sulfide [cytosol]
   Genes: none (spontaneous)

15. Hypoxanthine transport
   Hypoxanthine [extracellular space] <=> Hypoxanthine [cytosol]

16. Potassium reversible transport  via proton symport
   H+ [extracellular space] + Potassium [extracellular space] => H+ [cytosol] + Potassium [cytosol]
   Genes: WP_011077129.1

17. LYStiDF
   L-Lysine [extracellular space] <=> L-Lysine [cytosol]

18. Nicotinic acid transport
   Nicotinate [extracellular space] => Nicotinate [cytosol]

19. Ammonia reversible transport
   Ammonium [extracellular space] <=> Ammonium [cytosol]
   Genes: none (spontaneous)

20. NMN permease
   NMN [extracellular space] => NMN [cytosol]

21. O2 transport  diffusion
   O2 [extracellular space] <=> O2 [cytosol]
   Genes: none (spontaneous)

22. Putrescine/ornithine antiporter
   Ornithine [cytosol] + Putrescine [extracellular space] <=> Putrescine [cytosol] + Ornithine [extracellular space]
   Genes: WP_011077433.1

23. Succinate transport via proton symport
   H+ [extracellular space] + Succinate [extracellular space] <=> H+ [cytosol] + Succinate [cytosol]

24. Thiamine transport in via proton symport
   H+ [extracellular space] + Thiamin [extracellular space] => H+ [cytosol] + Thiamin [cytosol]

25. Urea transport via facilitate diffusion
   Urea [extracellular space] <=> Urea [cytosol]
   Genes: WP_011077458.1